Folate biosynthesis in Cuniculiplasma divulgatum PM4 JCM 30641

Genome GCF_900090055.1 (Thermoplasmatota); 4 of 9 orthologous groups present.

- FolE2, GTP cyclohydrolase II (COG1469; EC 3.5.4.16): CPM_RS05135 (WP_021790035.1, 297 aa)
  GTP + H2O = 7,8-dihydroneopterin 3'-triphosphate + formate + H(+)
- FolP, Dihydropteroate synthase (COG0294; EC 2.5.1.15): CPM_RS02355 (WP_021789930.1, 342 aa)
  (7,8-dihydropterin-6-yl)methyl diphosphate + 4-aminobenzoate = 7,8-dihydropteroate + diphosphate
- FolC, Folylpolyglutamate synthase/Dihydrofolate synthase (COG0285; EC 6.3.2.12;EC 6.3.2.17): CPM_RS06890 (WP_077076506.1, 426 aa)
  7,8-dihydropteroate + L-glutamate + ATP = 7,8-dihydrofolate + ADP + phosphate + H(+); (6S)-5,6,7,8-tetrahydrofolyl-(gamma-L-Glu)(n) + L-glutamate + ATP = (6S)-5,6,7,8-tetrahydrofolyl-(gamma-L-Glu)(n+1) + ADP + phosphate + H(+)
- FolA, Dihydrofolate reductase (COG0262; EC 1.5.1.3): CPM_RS00300 (WP_077075778.1, 189 aa)
  (6S)-5,6,7,8-tetrahydrofolate + NADP(+) = 7,8-dihydrofolate + NADPH + H(+)
Not found in this genome: FolE (COG0302), NIF3 (COG0327), PhoA (COG1785), FolB (COG1539), FolK (COG0801)
